Phenylalanine, tyrosine and tryptophan biosynthesis - Caldicellulosiruptor bescii
KEGG pathway ate00400
Organism: Caldicellulosiruptor bescii (Prokaryotes > Bacteria > other Bacillota > Caldicellulosiruptor)
Derived from the reference map by orthology, which does not show that the pathway is active here.
Class: Metabolism > Amino acid metabolism

Shikimate pathway, phosphoenolpyruvate + erythrose-4P => chorismate (module M00022, complete in this genome):
Step 1: Phosphoenolpyruvate + D-Erythrose 4-phosphate => 2-Dehydro-3-deoxy-D-arabino-heptonate 7-phosphate. Phosphoenolpyruvate + D-Erythrose 4-phosphate + H2O <=> 2-Dehydro-3-deoxy-D-arabino-heptonate 7-phosphate + Orthophosphate (R01826, EC 2.5.1.54). Catalysed by 3-deoxy-7-phosphoheptulonate synthase: Athe_0845.
Step 2: 2-Dehydro-3-deoxy-D-arabino-heptonate 7-phosphate => 3-Dehydroquinate. 2-Dehydro-3-deoxy-D-arabino-heptonate 7-phosphate <=> 3-Dehydroquinate + Orthophosphate (R03083, EC 4.2.3.4). Catalysed by 3-dehydroquinate synthase: Athe_1350.
Step 3: 3-Dehydroquinate <=> 3-Dehydroshikimate. 3-Dehydroquinate <=> 3-Dehydroshikimate + H2O (R03084, EC 4.2.1.10). Catalysed by 3-dehydroquinate dehydratase II: Athe_1698.
Step 4: 3-Dehydroshikimate <=> Shikimate. Shikimate + NADP+ <=> 3-Dehydroshikimate + NADPH + H+ (R02413, EC 1.1.1.25). Catalysed by shikimate dehydrogenase: Athe_1889.
Step 5: Shikimate => Shikimate 3-phosphate. ATP + Shikimate <=> ADP + Shikimate 3-phosphate (R02412, EC 2.7.1.71). Catalysed by shikimate kinase: Athe_1700.
Step 6: Shikimate 3-phosphate <=> 5-O-(1-Carboxyvinyl)-3-phosphoshikimate. Phosphoenolpyruvate + Shikimate 3-phosphate <=> Orthophosphate + 5-O-(1-Carboxyvinyl)-3-phosphoshikimate (R03460, EC 2.5.1.19). Catalysed by 3-phosphoshikimate 1-carboxyvinyltransferase: Athe_0843.
Step 7: 5-O-(1-Carboxyvinyl)-3-phosphoshikimate => Chorismate. 5-O-(1-Carboxyvinyl)-3-phosphoshikimate <=> Chorismate + Orthophosphate (R01714, EC 4.2.3.5). Catalysed by chorismate synthase: Athe_1279.

Tryptophan biosynthesis, chorismate => tryptophan (module M00023, complete in this genome):
Step 1: Chorismate => Anthranilate. Chorismate + Ammonia <=> Anthranilate + Pyruvate + H2O (R00985, EC 4.1.3.27). Catalysed by anthranilate synthase component I: Athe_1696; anthranilate synthase component II: Athe_1695. Alternatively: Chorismate + L-Glutamine <=> Anthranilate + Pyruvate + L-Glutamate (R00986, EC 4.1.3.27). Catalysed by anthranilate synthase component I: Athe_1696; anthranilate synthase component II: Athe_1695.
Step 2: Anthranilate <=> N-(5-Phospho-D-ribosyl)anthranilate. N-(5-Phospho-D-ribosyl)anthranilate + Diphosphate <=> Anthranilate + 5-Phospho-alpha-D-ribose 1-diphosphate (R01073, EC 2.4.2.18). Catalysed by anthranilate phosphoribosyltransferase: Athe_1694.
Step 3: N-(5-Phospho-D-ribosyl)anthranilate <=> 1-(2-Carboxyphenylamino)-1-deoxy-D-ribulose 5-phosphate (R03509, EC 5.3.1.24). Catalysed by phosphoribosylanthranilate isomerase: Athe_1692.
Step 4: 1-(2-Carboxyphenylamino)-1-deoxy-D-ribulose 5-phosphate <=> Indoleglycerol phosphate. 1-(2-Carboxyphenylamino)-1-deoxy-D-ribulose 5-phosphate <=> Indoleglycerol phosphate + CO2 + H2O (R03508, EC 4.1.1.48). Catalysed by indole-3-glycerol phosphate synthase: Athe_1693.
Step 5: Indoleglycerol phosphate <=> L-Tryptophan. L-Serine + Indoleglycerol phosphate <=> L-Tryptophan + D-Glyceraldehyde 3-phosphate + H2O (R02722, EC 4.2.1.20). Catalysed by tryptophan synthase alpha chain: Athe_1690; tryptophan synthase beta chain: Athe_1691; tryptophan synthase beta chain: Athe_0031.

Phenylalanine biosynthesis, chorismate => phenylpyruvate => phenylalanine (module M00024, partly present):
Step 1: Chorismate <=> Prephenate (R01715, EC 5.4.99.5). Catalysed by chorismate mutase: Athe_1324; chorismate mutase: Athe_1958.
Step 2: Prephenate => Phenylpyruvate. Prephenate <=> Phenylpyruvate + H2O + CO2 (R01373, EC 4.2.1.51). Catalysed by prephenate dehydratase: Athe_0878.
Step 3: Phenylpyruvate <=> L-Phenylalanine. L-Phenylalanine + 2-Oxoglutarate <=> Phenylpyruvate + L-Glutamate (R00694, EC 2.6.1.1, 2.6.1.9). Catalysed by aspartate aminotransferase: Athe_1128; histidinol-phosphate aminotransferase: Athe_0846, Athe_1477.

Tyrosine biosynthesis, chorismate => HPP => tyrosine (module M00025, partly present):
Step 1: Chorismate <=> Prephenate. Reaction R01715 (Athe_1324, Athe_1958), as in step 1 of module M00024.
Step 2: Prephenate <=> 3-(4-Hydroxyphenyl)pyruvate. Prephenate + NAD+ <=> 3-(4-Hydroxyphenyl)pyruvate + CO2 + NADH + H+ (R01728, EC 1.3.1.12). Catalysed by prephenate dehydrogenase: Athe_0844.
Step 3: 3-(4-Hydroxyphenyl)pyruvate <=> L-Tyrosine. L-Tyrosine + 2-Oxoglutarate <=> 3-(4-Hydroxyphenyl)pyruvate + L-Glutamate (R00734, EC 2.6.1.1, 2.6.1.9). Catalysed by aspartate aminotransferase: Athe_1128; histidinol-phosphate aminotransferase: Athe_0846, Athe_1477.

Further reactions:
- L-Arogenate => L-Phenylalanine. L-Arogenate <=> L-Phenylalanine + H2O + CO2 (R00691, EC 4.2.1.51). Catalysed by prephenate dehydratase: Athe_0878.
- Indoleglycerol phosphate <=> Indole. Indoleglycerol phosphate <=> Indole + D-Glyceraldehyde 3-phosphate (R02340, EC 4.2.1.20). Catalysed by tryptophan synthase alpha chain: Athe_1690; tryptophan synthase beta chain: Athe_1691; tryptophan synthase beta chain: Athe_0031.
- Indole => L-Tryptophan. L-Serine + Indole <=> L-Tryptophan + H2O (R00674, EC 4.2.1.20). Catalysed by tryptophan synthase alpha chain: Athe_1690; tryptophan synthase beta chain: Athe_1691; tryptophan synthase beta chain: Athe_0031.

Modules complete in this genome:
- Shikimate pathway, phosphoenolpyruvate + erythrose-4P => chorismate (M00022)
- Tryptophan biosynthesis, chorismate => tryptophan (M00023)
